Lipoteichoic acid biosynthesis in Adlercreutzia equolifaciens subsp. celatus DSM 18785

Class: Cell wall biogenesis. Proteins placed by automatic annotation (unreviewed entries).

Other members. Genes: dltC (DMP10_09800, A0A3N0APQ9)
